Organism: Microbacterium bovistercoris. Proteins placed by automatic annotation (unreviewed entries).

Sub-pathway: succinyl-CoA from 2-oxoglutarate (dehydrogenase route)
Step 1 of 1: dihydrolipoyllysine-residue succinyltransferase (EC 2.3.1.61); oxoglutarate dehydrogenase (succinyl-transferring) (EC 1.2.4.2). Genes: DY023_05515 (A0A371NVB9)
  N(6)-[(R)-dihydrolipoyl]-L-lysyl-[protein] + succinyl-CoA = N(6)-[(R)-S(8)-succinyldihydrolipoyl]-L-lysyl-[protein] + CoA [RHEA:15213]
  N(6)-[(R)-lipoyl]-L-lysyl-[protein] + 2-oxoglutarate + H(+) = N(6)-[(R)-S(8)-succinyldihydrolipoyl]-L-lysyl-[protein] + CO2 [RHEA:12188]

Sub-pathway: succinate from succinyl-CoA (ligase route)
Step 1 of 1: succinate--CoA ligase (ADP-forming) (EC 6.2.1.5); succinate--CoA ligase (GDP-forming) (EC 6.2.1.4). Genes: sucD (DY023_10540, A0A371NSR2), sucC (DY023_10545, A0A371NUD7)
  succinate + ATP + CoA = succinyl-CoA + ADP + phosphate [RHEA:17661]
  GTP + succinate + CoA = succinyl-CoA + GDP + phosphate [RHEA:22120]

Sub-pathway: fumarate from succinate (eukaryal route)
Step 1 of 1: succinate dehydrogenase (EC 1.3.5.1). Genes: DY023_15550 (A0A371NQ57)
  a quinone + succinate = fumarate + a quinol [RHEA:40523]

Sub-pathway: (S)-malate from fumarate
Step 1 of 1: fumarate hydratase (EC 4.2.1.2). Genes: fumC (DY023_03545, A0A371NX41)
  (S)-malate = fumarate + H2O [RHEA:12460]

Sub-pathway: oxaloacetate from (S)-malate (quinone route)
Step 1 of 1: malate dehydrogenase (quinone) (EC 1.1.5.4). Genes: mqo (DY023_08170, A0A371NU73)
  (S)-malate + a quinone = a quinol + oxaloacetate [RHEA:46012]

Sub-pathway: isocitrate from oxaloacetate
Step 1 of 2: citrate synthase (unknown stereospecificity) (EC 2.3.3.16); citrate (Si)-synthase (EC 2.3.3.1). Genes: DY023_04770 (A0A371NW63), DY023_03120 (A0A371NWW6)
  oxaloacetate + acetyl-CoA + H2O = citrate + CoA + H(+) [RHEA:16845]

Pathway: tricarboxylic acid cycle (carbohydrate metabolism) in Microbacterium bovistercoris.
